Organism: Rahnella aquatilis CIP 78.65 = ATCC 33071. Proteins placed by automatic annotation (unreviewed entries).

Other members. Genes: glgX (Rahaq2_0227, H2IPQ0)

Pathway: glycogen degradation (glycan degradation) in Rahnella aquatilis CIP 78.65 = ATCC 33071.
